Organism: Halopseudomonas laoshanensis. Proteins placed by automatic annotation (unreviewed entries).

Sub-pathway: L-valine from pyruvate
Step 1 of 4: acetolactate synthase (EC 2.2.1.6). Genes: DT594_17825 (A0A7V7GML8), DT594_17830 (A0A7V7GN61)
  2 pyruvate + H(+) = (2S)-2-acetolactate + CO2 [RHEA:25249]
Step 2 of 4: ketol-acid reductoisomerase (NADP(+)) (EC 1.1.1.86); ketol-acid reductoisomerase [NAD(P)(+)] (EC 1.1.1.383). Genes: ilvC (DT594_17820, A0A7V7GML9)
  (2R)-2,3-dihydroxy-3-methylbutanoate + NADP(+) = (2S)-2-acetolactate + NADPH + H(+) [RHEA:22068]
  (2R,3R)-2,3-dihydroxy-3-methylpentanoate + NADP(+) = (S)-2-ethyl-2-hydroxy-3-oxobutanoate + NADPH + H(+) [RHEA:13493]
Step 3 of 4: dihydroxy-acid dehydratase (EC 4.2.1.9). Genes: ilvD (DT594_09785, A0A7V7GUI4), ilvD (DT594_04940, A0A7V7GYS4)
  (2R)-2,3-dihydroxy-3-methylbutanoate = 3-methyl-2-oxobutanoate + H2O [RHEA:24809]
  (2R,3R)-2,3-dihydroxy-3-methylpentanoate = (S)-3-methyl-2-oxopentanoate + H2O [RHEA:27694]
Step 4 of 4: branched-chain-amino-acid transaminase (EC 2.6.1.42). Genes: ilvE (DT594_08440, A0A7V7GUM1)
  L-valine + 2-oxoglutarate = 3-methyl-2-oxobutanoate + L-glutamate [RHEA:24813]
  L-leucine + 2-oxoglutarate = 4-methyl-2-oxopentanoate + L-glutamate [RHEA:18321]
  L-isoleucine + 2-oxoglutarate = (S)-3-methyl-2-oxopentanoate + L-glutamate [RHEA:24801]

Pathway: L-valine biosynthesis (amino-acid biosynthesis) in Halopseudomonas laoshanensis.
